EMBL GEMs Corynebacterium maris DSM 45190: Methionine Metabolism
Organism: Corynebacterium maris DSM 45190
14 reactions and 15 genes.
The model file names no subsystems; reactions are grouped by the subsystem or pathway that their identifiers have in BiGG, VMH, KEGG or MetaCyc, so a group may be only a fragment of its pathway.

- Acetyl-CoA + L-Homoserine <=> CoA + O Acetyl L homoserine in the cytosol. Homoserine O trans acetylase (EC 2.3.1.31), encoded by WP_020935302.1 or WP_084481957.1.
- Hydrogen sulfide + O Acetyl L homoserine => Acetate + H+ + L-Homocysteine in the cytosol. O acetylhomoserine  thiol  lyase (EC 2.5.1.49), no gene assigned.
- S-Adenosyl-L-homocysteine + H2O <=> Adenosine + L-Homocysteine in the cytosol. Adenosylhomocysteinase (EC 3.3.1.1), encoded by WP_020934109.1.
- L-Homocysteine + L-Serine => L-Cystathionine + H2O in the cytosol. Cystathionine beta synthase (EC 4.2.1.22), encoded by WP_041631667.1.
- L-Cystathionine + H2O => L-Homocysteine + Ammonium + Pyruvate in the cytosol. Cystathionine b-lyase (EC 4.4.1.8), encoded by WP_020934032.1 or WP_020935369.1.
- S-Adenosyl-L-methionine + L-Homocysteine => S-Adenosyl-L-homocysteine + H+ + L-Methionine in the cytosol. Homocysteine S-methyltransferase (EC 2.1.1.10), encoded by WP_020933843.1.
- S-Adenosyl-L-homocysteine + H2O => Adenine + S-Ribosyl-L-homocysteine in the cytosol. S-adenosylhomocysteine nucleosidase (EC 3.2.2.9), encoded by WP_020935753.1.
- ATP + H2O + L-Methionine => S-Adenosyl-L-methionine + Phosphate + Diphosphate in the cytosol. Methionine adenosyltransferase (EC 2.5.1.6), encoded by WP_020934840.1.
- Hydrogen peroxide + L-Methionine => H2O + L-Methionine Sulfoxide in the cytosol. Methionine oxidation (spontaneous), spontaneous (no gene).
- L-Methionine Sulfoxide + Reduced thioredoxin => H2O + L-Methionine + Oxidized thioredoxin in the cytosol. L-methionine-S-oxide reductase (EC 1.8.4.14), encoded by (WP_020936483.1 and WP_020936511.1) or (WP_020936483.1 and WP_020936600.1) or (WP_020936483.1 and WP_041631688.1).
- Hydrogen peroxide + L-Methionine => H2O + L-methionine-R-sulfoxide in the cytosol. Methionine oxidation 2 (spontaneous), spontaneous (no gene).
- L-methionine-R-sulfoxide + Reduced thioredoxin => H2O + L-Methionine + Oxidized thioredoxin in the cytosol. L-methionine-R-sulfoxide reductase (EC 1.8.4.14), encoded by WP_020934906.1.
- 5-Methyltetrahydrofolate + L-Homocysteine => H+ + L-Methionine + 5,6,7,8-Tetrahydrofolate in the cytosol. Methionine synthase (EC 2.1.1.13), encoded by WP_020935138.1.
- 5-Methyltetrahydrofolate + L-Homocysteine => L-Methionine + 5,6,7,8-Tetrahydrofolate in the cytosol. METS (EC 2.1.1.13), encoded by WP_020935138.1.

Genes: WP_020934109.1, WP_020935753.1, WP_020934032.1, WP_020935369.1, WP_041631667.1, WP_020933843.1, WP_020935302.1, WP_084481957.1, WP_020934840.1, WP_020935138.1, WP_020936483.1, WP_020936511.1, WP_020936600.1, WP_041631688.1, WP_020934906.1